One subsystem of AGORA2 Bifidobacterium pseudocatenulatum ERR1203976, a genome-scale metabolic model of Bifidobacterium pseudocatenulatum ERR1203976, version 2.01: 4 reactions and 3 genes.

1. Alanyl Aminopeptidase (Cys-Gly), EC 3.4.11.1, 3.4.11.2, 3.4.11.23, 3.4.13.-, 3.4.13.18
   L-cysteinylglycine + H2O → L-cysteine + Glycine  (cytosol)
   Genes: ERR1203976.contigs.RAST.CDS.782 or ERR1203976.contigs.RAST.CDS.275 or ERR1203976.contigs.RAST.CDS.6 or ERR1203976.contigs.RAST.CDS.6

2. Gamma-Glutamylcysteine Synthetase, EC 6.3.2.2
   ATP + L-cysteine + L-glutamate → ADP + gamma-L-Glutamyl-L-cysteine + H+ + phosphate  (cytosol)

3. Glutathione Synthetase, EC 6.3.2.3
   ATP + gamma-L-Glutamyl-L-cysteine + Glycine → ADP + Reduced glutathione + H+ + phosphate  (cytosol)

4. Gamma-glutamyltransferase, EC 2.3.2.2
   L-cysteinylglycine + L-glutamate → Reduced glutathione + H2O  (cytosol)

Subsystem: Glutathione metabolism